Gluconeogenesis in Seonamhaeicola aphaedonensis

Class: Carbohydrate biosynthesis. Proteins placed by automatic annotation (unreviewed entries).

Member: glucose-6-phosphate isomerase (EC 5.3.1.9). Genes: pgi (DFQ02_101509, A0A3D9HLV6)
  alpha-D-glucose 6-phosphate = beta-D-fructose 6-phosphate [RHEA:11816]
Member: triose-phosphate isomerase (EC 5.3.1.1). Genes: tpiA (DFQ02_10632, A0A3D9HD70)
  D-glyceraldehyde 3-phosphate = dihydroxyacetone phosphate [RHEA:18585]
Member: phosphoenolpyruvate carboxykinase (ATP) (EC 4.1.1.49). Genes: pckA (DFQ02_10344, A0A3D9HGY5)
  oxaloacetate + ATP = phosphoenolpyruvate + ADP + CO2 [RHEA:18617]
